Organism: Pararhodospirillum oryzae. Proteins placed by automatic annotation (unreviewed entries).

Sub-pathway: (S)-tetrahydrodipicolinate from L-aspartate
Step 1 of 4: aspartate kinase (EC 2.7.2.4). Genes: ROR02_10390 (A0A512H654)
  L-aspartate + ATP = 4-phospho-L-aspartate + ADP [RHEA:23776]
Step 2 of 4: aspartate-semialdehyde dehydrogenase (EC 1.2.1.11). Genes: asd (ROR02_08720, A0A512H5N5)
  L-aspartate 4-semialdehyde + phosphate + NADP(+) = 4-phospho-L-aspartate + NADPH + H(+) [RHEA:24284]
Step 3 of 4: 4-hydroxy-tetrahydrodipicolinate synthase (EC 4.3.3.7). Genes: dapA (ROR02_12550, A0A512H6Q7)
  L-aspartate 4-semialdehyde + pyruvate = (2S,4S)-4-hydroxy-2,3,4,5-tetrahydrodipicolinate + H2O + H(+) [RHEA:34171]
Step 4 of 4: 4-hydroxy-tetrahydrodipicolinate reductase (EC 1.17.1.8). Genes: dapB (ROR02_26270, A0A512HAL5)
  (S)-2,3,4,5-tetrahydrodipicolinate + NADP(+) + H2O = (2S,4S)-4-hydroxy-2,3,4,5-tetrahydrodipicolinate + NADPH + H(+) [RHEA:35331]
  (S)-2,3,4,5-tetrahydrodipicolinate + NAD(+) + H2O = (2S,4S)-4-hydroxy-2,3,4,5-tetrahydrodipicolinate + NADH + H(+) [RHEA:35323]

Sub-pathway: LL-2,6-diaminopimelate from (S)-tetrahydrodipicolinate (succinylase route)
Step 1 of 3: 2,3,4,5-tetrahydropyridine-2,6-dicarboxylate N-succinyltransferase (EC 2.3.1.117). Genes: dapD (ROR02_30560, A0A512HBV4)
  (S)-2,3,4,5-tetrahydrodipicolinate + succinyl-CoA + H2O = (S)-2-succinylamino-6-oxoheptanedioate + CoA [RHEA:17325]
Step 3 of 3: succinyl-diaminopimelate desuccinylase (EC 3.5.1.18). Genes: dapE (ROR02_30570, A0A512HBV1)
  N-succinyl-(2S,6S)-2,6-diaminopimelate + H2O = (2S,6S)-2,6-diaminopimelate + succinate [RHEA:22608]

Sub-pathway: DL-2,6-diaminopimelate from LL-2,6-diaminopimelate
Step 1 of 1: diaminopimelate epimerase (EC 5.1.1.7). Genes: dapF (ROR02_28840, A0A512HBC4)
  (2S,6S)-2,6-diaminopimelate = meso-2,6-diaminopimelate [RHEA:15393]

Sub-pathway: L-lysine from DL-2,6-diaminopimelate
Step 1 of 1: diaminopimelate decarboxylase (EC 4.1.1.20). Genes: lysA (ROR02_13260, A0A512H6U2)
  meso-2,6-diaminopimelate + H(+) = L-lysine + CO2 [RHEA:15101]

Pathway: L-lysine biosynthesis via DAP pathway (amino-acid biosynthesis) in Pararhodospirillum oryzae.
